EML6
Organism: Homo sapiens
Evidence: text mining, prediction, high-throughput screens or automatic expansion of pathway diagrams; not curated as such by hand
Identifier: Q6ZMW3
Protein name: Echinoderm microtubule-associated protein-like 6

Text-mined or predicted regulation:
1. Transcription factors without a cited paper, each regulates transcription of EML6: CBX2, CDX2, CLOCK, E2F7, FOXA2, MEIS2, MYNN, MYOD1, PPARG, TCF4, THAP11, ZNF165 [ReMap, DoRothEA confidence D]; CEBPA, HNF4A [PAZAR, ReMap, DoRothEA confidence B]; CTCF, E2F1, EGR1, ESR1, ETS1, FOS, FOXA1, FOXP1, GATA3, MITF, PRDM14, STAT1, TAL1, TFAP2C [PAZAR, DoRothEA confidence D]